1-deoxy-D-xylulose 5-phosphate biosynthesis in Amycolatopsis balhimycina DSM 5908

Class: Metabolic intermediate biosynthesis. Proteins placed by automatic annotation (unreviewed entries).

Sub-pathway: 1-deoxy-D-xylulose 5-phosphate from D-glyceraldehyde 3-phosphate and pyruvate
Step 1 of 1: 1-deoxy-D-xylulose-5-phosphate synthase (EC 2.2.1.7). Genes: dxs (DMA12_39965, A0A428W097)
  D-glyceraldehyde 3-phosphate + pyruvate + H(+) = 1-deoxy-D-xylulose 5-phosphate + CO2 [RHEA:12605]
